Quinolate metabolism in Rhinopithecus roxellana

Class: Secondary metabolite metabolism. Proteins placed by automatic annotation (unreviewed entries).

Member: aminocarboxymuconate-semialdehyde decarboxylase (EC 4.1.1.45). Genes: ACMSD (A0A2K6PIS3)
  (2Z,4Z)-2-amino-3-carboxymuconate 6-semialdehyde + H(+) = 2-aminomuconate 6-semialdehyde + CO2 [RHEA:16557]
